Organism: Kitasatospora kifunensis. Proteins placed by automatic annotation (unreviewed entries).

Member: D-alanine--D-alanine ligase (EC 6.3.2.4). Genes: ddl (FHR34_005404, A0A7W7R7Q3), ddl (FHR34_002378, A0A7W7VVD5)
  2 D-alanine + ATP = D-alanyl-D-alanine + ADP + phosphate + H(+) [RHEA:11224]
Member: UDP-N-acetylmuramate dehydrogenase (EC 1.3.1.98). Genes: murB (FHR34_004163, A0A7W7VX20)
  UDP-N-acetyl-alpha-D-muramate + NADP(+) = UDP-N-acetyl-3-O-(1-carboxyvinyl)-alpha-D-glucosamine + NADPH + H(+) [RHEA:12248]
Member: UDP-N-acetylmuramoyl-L-alanine--D-glutamate ligase (EC 6.3.2.9). Genes: murD (FHR34_001837, A0A7W7VUP2)
  UDP-N-acetyl-alpha-D-muramoyl-L-alanine + D-glutamate + ATP = UDP-N-acetyl-alpha-D-muramoyl-L-alanyl-D-glutamate + ADP + phosphate + H(+) [RHEA:16429]
Member: UDP-N-acetylglucosamine 1-carboxyvinyltransferase (EC 2.5.1.7). Genes: murA (FHR34_004452, A0A7W7R589)
  phosphoenolpyruvate + UDP-N-acetyl-alpha-D-glucosamine = UDP-N-acetyl-3-O-(1-carboxyvinyl)-alpha-D-glucosamine + phosphate [RHEA:18681]
Member: UDP-N-acetylmuramate--L-alanine ligase (EC 6.3.2.8). Genes: murC (FHR34_004799, A0A7W7R5L8)
  UDP-N-acetyl-alpha-D-muramate + L-alanine + ATP = UDP-N-acetyl-alpha-D-muramoyl-L-alanine + ADP + phosphate + H(+) [RHEA:23372]
Member: UDP-N-acetylmuramoyl-L-alanyl-D-glutamate--2,6-diaminopimelate ligase (EC 6.3.2.13). Genes: murE (FHR34_001840, A0A7W7QZT4)
  UDP-N-acetyl-alpha-D-muramoyl-L-alanyl-D-glutamate + meso-2,6-diaminopimelate + ATP = UDP-N-acetyl-alpha-D-muramoyl-L-alanyl-gamma-D-glutamyl-meso-2,6-diaminopimelate + ADP + phosphate + H(+) [RHEA:23676]
Member: UDP-N-acetylmuramoyl-tripeptide--D-alanyl-D-alanine ligase (EC 6.3.2.10). Genes: murF (FHR34_001839, A0A7W7VU03), murF (FHR34_006172, A0A7W7VYY3)
  D-alanyl-D-alanine + UDP-N-acetyl-alpha-D-muramoyl-L-alanyl-gamma-D-glutamyl-meso-2,6-diaminopimelate + ATP = UDP-N-acetyl-alpha-D-muramoyl-L-alanyl-gamma-D-glutamyl-meso-2,6-diaminopimeloyl-D-alanyl-D-alanine + ADP + phosphate + H(+) [RHEA:28374]
Member: phospho-N-acetylmuramoyl-pentapeptide-transferase (EC 2.7.8.13). Genes: mraY (FHR34_001838, A0A7W7VUU6)
  UDP-N-acetyl-alpha-D-muramoyl-L-alanyl-gamma-D-glutamyl-meso-2,6-diaminopimeloyl-D-alanyl-D-alanine + di-trans,octa-cis-undecaprenyl phosphate = di-trans,octa-cis-undecaprenyl diphospho-N-acetyl-alpha-D-muramoyl-L-alanyl-D-glutamyl-meso-2,6-diaminopimeloyl-D-alanyl-D-alanine + UMP [RHEA:28386]
Member: undecaprenyldiphospho-muramoylpentapeptide beta-N-acetylglucosaminyltransferase (EC 2.4.1.227). Genes: murG (FHR34_000090, A0A7W7QWL2), murG (FHR34_001835, A0A7W7VU19), murG (FHR34_005255, A0A7W7VX61)
  di-trans,octa-cis-undecaprenyl diphospho-N-acetyl-alpha-D-muramoyl-L-alanyl-D-glutamyl-meso-2,6-diaminopimeloyl-D-alanyl-D-alanine + UDP-N-acetyl-alpha-D-glucosamine = di-trans,octa-cis-undecaprenyl diphospho-[N-acetyl-alpha-D-glucosaminyl-(1->4)]-N-acetyl-alpha-D-muramoyl-L-alanyl-D-glutamyl-meso-2,6-diaminopimeloyl-D-alanyl-D-alanine + UDP + H(+) [RHEA:31227]
Member: lipid II isoglutaminyl synthase (glutamine-hydrolyzing) (EC 6.3.5.13); glutaminase (EC 3.5.1.2). Genes: gatD (FHR34_000396, A0A7W7VT50)
  beta-D-GlcNAc-(1->4)-Mur2Ac(oyl-L-Ala-gamma-D-Glu-L-Lys-D-Ala-D-Ala)-di-trans,octa-cis-undecaprenyl diphosphate + L-glutamine + ATP + H2O = beta-D-GlcNAc-(1->4)-Mur2Ac(oyl-L-Ala-D-isoglutaminyl-L-Lys-D-Ala-D-Ala)-di-trans,octa-cis-undecaprenyl diphosphate + L-glutamate + ADP + phosphate + H(+) [RHEA:57928]
  L-glutamine + H2O = L-glutamate + NH4(+) [RHEA:15889]
Member: lipid II isoglutaminyl synthase (glutamine-hydrolyzing) (EC 6.3.5.13). Genes: murT (FHR34_000394, A0A7W7QYB3)
  beta-D-GlcNAc-(1->4)-Mur2Ac(oyl-L-Ala-gamma-D-Glu-L-Lys-D-Ala-D-Ala)-di-trans,octa-cis-undecaprenyl diphosphate + L-glutamine + ATP + H2O = beta-D-GlcNAc-(1->4)-Mur2Ac(oyl-L-Ala-D-isoglutaminyl-L-Lys-D-Ala-D-Ala)-di-trans,octa-cis-undecaprenyl diphosphate + L-glutamate + ADP + phosphate + H(+) [RHEA:57928]
  beta-D-GlcNAc-(1->4)-Mur2Ac(oyl-L-Ala-gamma-D-Glu-L-Lys-D-Ala-D-Ala)-di-trans,octa-cis-undecaprenyl diphosphate + ATP = beta-D-GlcNAc-(1->4)-Mur2Ac(oyl-L-Ala-gamma-D-O-P-Glu-L-Lys-D-Ala-D-Ala)-di-trans,octa-cis-undecaprenyl diphosphate + ADP [RHEA:59488]
  beta-D-GlcNAc-(1->4)-Mur2Ac(oyl-L-Ala-gamma-D-O-P-Glu-L-Lys-D-Ala-D-Ala)-di-trans,octa-cis-undecaprenyl diphosphate + NH4(+) = beta-D-GlcNAc-(1->4)-Mur2Ac(oyl-L-Ala-D-isoglutaminyl-L-Lys-D-Ala-D-Ala)-di-trans,octa-cis-undecaprenyl diphosphate + phosphate + H(+) [RHEA:57932]
Other members. Genes: FHR34_002474 (A0A7W7R117), FHR34_002475 (A0A7W7R138), FHR34_002865 (A0A7W7R1U8), murE (FHR34_006169, A0A7W7R9A0), FHR34_001898 (A0A7W7VUW8), FHR34_003545 (A0A7W7VVN1)

Pathway: peptidoglycan biosynthesis (cell wall biogenesis) in Kitasatospora kifunensis.
